A KEGG organism pathway
Organism: Crotalus tigris (Tiger rattlesnake) (Eukaryotes > Animals > Reptiles > Squamata)
Derived from the reference map by orthology, which does not show that the pathway is active here.

## Interactions and regulation (reference wiring, genes placed by orthology)
- Key: -> activation, -| inhibition, => induced expression, =| repressed expression, --- binding, -+- dissociation, ..> indirect effect, -/- lost interaction, ... state change.
- VAMP1/VAMP2/VAMP3 -> the complex of SNAP23 + STX1A group (STX1A, STX1B, STX3, STX2, STX4, 120308472 [STX1B_2_3])
- VAMP4 -> the complex of SNAP23 + STX1A group
- VAMP4 -> the complex of STX16 + STX6 + VTI1B/VTI1A
- YKT6 -> the complex of VTI1B/VTI1A + STX8 + STX7
- BET1/BET1L -> the complex of SEC22B/120305154 [SEC22] + GOSR2 + STX5
- SEC22B/120305154 [SEC22] -> the complex of BNIP1 + USE1 + STX18

## Genes
- STX1A (120309219): syntaxin 1A [K04560]
- STX1B (120302314): syntaxin 1B/2/3 [K08486]
- STX3 (120308296): syntaxin 1B/2/3 [K08486]
- 120308472: syntaxin 1B/2/3 [K08486]
- STX2 (120314340): syntaxin 1B/2/3 [K08486]
- STX19 (120309065): syntaxin 11 [K08487]
- STX11 (120309525): syntaxin 11 [K08487]
- STX7 (120299339): syntaxin-7 [K08488]
- STX16 (120298438): syntaxin 16 [K08489]
- STX5 (120317031): syntaxin 5 [K08490]
- STX17 (120302178): syntaxin-17 isoform X1 [K08491]
- STX18 (120304857): syntaxin 18 [K08492]
- VTI1B (120300629): vesicle transport through interaction with t-SNAREs 1 [K08493]
- VTI1A (120312244): vesicle transport through interaction with t-SNAREs 1 [K08493]
- GOSR1 (120318843): Golgi SNAP receptor complex member 1 [K08495]
- GOSR2 (120302685): Golgi SNAP receptor complex member 2 [K08496]
- BNIP1 (120311974): protein transport protein SEC20 [K08497]
- STX6 (120305378): syntaxin 6 [K08498]
- STX8 (120313313): syntaxin 8 [K08501]
- BET1 (120312375): blocked early in transport 1 [K08504]
- BET1L (120312459): blocked early in transport 1 [K08504]
- USE1 (120305991): unconventional SNARE in the endoplasmic reticulum protein 1 [K08507]
- SNAP23 (120300795): synaptosomal-associated protein 23 [K08508]
- SNAP29 (120303171): synaptosomal-associated protein 29 [K08509]
- VAMP1 (120306080): vesicle-associated membrane protein 1 [K08510]
- 120299404: vesicle-associated membrane protein 8 [K08512]
- 120320111: vesicle-associated membrane protein 8 [K08512]
- VAMP4 (120310522): vesicle-associated membrane protein 4 [K08513]
- VAMP7 (120302700): vesicle-associated membrane protein 7 [K08515]
- YKT6 (120313942): synaptobrevin homolog YKT6 [K08516]
- SEC22B (120300246): vesicle transport protein SEC22 [K08517]
- 120305154: vesicle transport protein SEC22 [K08517]
- STX4 (120302276): syntaxin 4 [K13502]
- VAMP2 (120305746): vesicle-associated membrane protein 2 [K13504]
- VAMP3 (120319171): vesicle-associated membrane protein 3 [K13505]

Name of this pathway: SNARE interactions in vesicular transport - Crotalus tigris (Tiger rattlesnake)
KEGG pathway ctig04130
Class: Genetic Information Processing > Folding, sorting and degradation
